Ralstonia pseudosolanacearum RUN3149

Carbohydrate-active enzymes of this genome, by CAZy family (locus or protein name [GenBank protein]).
Taxonomy ID: 1310165
Lineage: cellular organisms; Bacteria; Pseudomonadati; Pseudomonadota; Betaproteobacteria; Burkholderiales; Burkholderiaceae; Ralstonia; Ralstonia solanacearum species complex
Glycoside Hydrolases (GH) in 43 proteins; GlycosylTransferases (GT) in 37 proteins; Polysaccharide Lyases (PL) in 1 proteins; Carbohydrate Esterases (CE) in 6 proteins; Carbohydrate-Binding Modules (CBM) in 13 proteins

GH3
  ACEPM1_10445 (NagZ) [XKP10854.1]
  ACEPM1_11985 [XKP13831.1]
GH5
  ACEPM1_18020 [XKP14755.1]
GH6+CBM2
  ACEPM1_23350 (ChbA) [XKP14194.1]
GH13
  ACEPM1_18435 (TreY) [XKP14829.1]
  ACEPM1_18460 (TreS) [XKP14834.1]
GH15
  ACEPM1_08200 [XKP13673.1]
GH18+CBM5
  ACEPM1_18635 [XKP14864.1]
GH23
  ACEPM1_03615 [XKP13768.1]
  ACEPM1_10910 [XKP10943.1]
  ACEPM1_00450 [XKP13884.1]
  ACEPM1_13980 [XKP11508.1]
  ACEPM1_04335 [XKP12956.1]
GH23+CBM50
  ACEPM1_06310 [XKP13321.1]
GH24
  ACEPM1_11405 [XKP11032.1]
GH28
  ACEPM1_22085 [XKP13956.1]
  ACEPM1_21840 [XKP13911.1]
  ACEPM1_07575 [XKP13554.1]
GH31
  ACEPM1_10360 [XKP10841.1]
GH32
  ACEPM1_19830 [XKP15089.1]
GH37
  ACEPM1_18645 (TreA) [XKP14866.1]
GH73
  ACEPM1_19025 (FlgJ) [XKP14940.1]
GH77
  ACEPM1_18440 (MalQ) [XKP14830.1]
GH102
  ACEPM1_14315 [XKP11563.1]
GH103
  ACEPM1_20060 [XKP15133.1]
  ACEPM1_11210 (MltB) [XKP10997.1]
GH104
  ACEPM1_07270 [XKP13499.1]
GH135
  ACEPM1_17540 [XKP14670.1]
GH166+CE21
  ACEPM1_04410 [XKP12968.1]
  ACEPM1_15945 [XKP11860.1]
GH186
  ACEPM1_14480 [XKP11596.1]
  ACEPM1_15295 [XKP11741.1]
  ACEPM1_18570 [XKP14854.1]
GH191
  ACEPM1_04565 [XKP13775.1]
GHnc
  ACEPM1_19910 [XKP15103.1]
  ACEPM1_22045 [XKP13948.1]
  ACEPM1_14420 [XKP11584.1]
GHnc+GH13
  ACEPM1_18465 [XKP14835.1]
GT1
  ACEPM1_13420 (fragment) [XKP11406.1]
GT2
  ACEPM1_03505 [XKP12802.1]
  ACEPM1_02140 [XKP12548.1]
  ACEPM1_19110 [XKP14957.1]
  ACEPM1_03495 [XKP13763.1]
  ACEPM1_04775 [XKP13038.1]
  ACEPM1_14485 (MdoH) [XKP11597.1]
  ACEPM1_19215 [XKP14977.1]
  ACEPM1_18690 (PgaC) [XKP14874.1]
  ACEPM1_04785 [XKP13040.1]
  ACEPM1_04780 [XKP13039.1]
  ACEPM1_08890 [XKP10578.1]
GT4
  ACEPM1_04435 (PelF) [XKP12973.1]
  ACEPM1_21205 [XKP15351.1]
  ACEPM1_05390 (fragment) [XKP13782.1]
  ACEPM1_21225 [XKP15355.1]
GT5
  ACEPM1_18470 (GlgA) [XKP14836.1]
GT9
  ACEPM1_02830 (WaaF) [XKP12679.1]
  ACEPM1_23050 (WaaC) [XKP15466.1]
  ACEPM1_03525 (WaaC) [XKP12805.1]
GT19
  ACEPM1_08405 (LpxB) [XKP13708.1]
GT20
  ACEPM1_22575 (OtsA) [XKP14049.1]
  ACEPM1_20745 (OtsA) [XKP15264.1]
GT28
  ACEPM1_14135 (MurG) [XKP11535.1]
GT30
  ACEPM1_03530 (WaaA) [XKP12806.1]
GT32
  ACEPM1_19220 [XKP14978.1]
GT51
  ACEPM1_13790 (MtgA) [XKP11473.1]
  ACEPM1_14845 [XKP11662.1]
GT83
  ACEPM1_08875 [XKP10575.1]
  ACEPM1_20275 [XKP15176.1]
GT104
  ACEPM1_10435 (EarP) [XKP10853.1]
GT119
  ACEPM1_14140 (FtsW) [XKP11536.1]
  ACEPM1_00320 (RodA) [XKP12197.1]
GT121
  ACEPM1_02800 [XKP12673.1]
  ACEPM1_04770 [XKP13037.1]
GT122
  ACEPM1_03500 [XKP13764.1]
GTnc
  ACEPM1_23945 [XKP14299.1]
PL3
  ACEPM1_13785 [XKP11472.1]
CE4
  ACEPM1_05195 (PuuE) [XKP13115.1]
CE4+GH153
  ACEPM1_18685 (PgaB) [XKP14873.1]
CE8
  ACEPM1_17910 [XKP14734.1]
CE11
  ACEPM1_14100 (LpxC) [XKP11528.1]
CBM32
  ACEPM1_18650 [XKP14867.1]
CBM48+GH13
  ACEPM1_18445 (TreZ) [XKP14831.1]
  ACEPM1_18455 (GlgB) [XKP14833.1]
  ACEPM1_18450 (GlgX) [XKP14832.1]
CBM50
  ACEPM1_00350 [XKP12203.1]
  ACEPM1_09470 [XKP10684.1]
  ACEPM1_05060 (LysM) [XKP13092.1]
  ACEPM1_10400 [XKP10849.1]
CBM63
  ACEPM1_11750 [XKP11096.1]
CBMnc
  ACEPM1_13355 [XKP11393.1]